One subsystem of Chlorella Ohadii GEM (fayazsoleymani/c_ohadii_GEM), a genome-scale metabolic model of Chlorella ohadii: 9 reactions and 16 genes.
The model file names no subsystems; reactions are grouped by the subsystem or pathway that their identifiers have in BiGG, VMH, KEGG or MetaCyc, so a group may be only a fragment of its pathway.

reaction | equation | compartment | EC | gene rule | PMID
phosphoenolpyruvate carboxylase | phosphoenolpyruvate [cytoplasm] + hydrogencarbonate [cytoplasm] → pmet_PEPCARBOX-RXN [0] | several | 4.1.1.31 | KAI7840423.1 or KAI7840424.1 or KAI7846334.1 | -
pyruvate:ferredoxin oxidoreductase;pyruvate synthase;pyruvate-ferredoxin oxidoreductase;pyruvate ferredoxin oxidoreductase | CoA + pyruvate + 2 Oxidized-ferredoxins → acetyl-CoA + CO2 + H+ + 2 Reduced-ferredoxins | cytoplasm | 1.2.7.1 | KAI7839640.1 | -
ATP-citrate lyase;ATP-citrate synthase | CoA + ATP + citrate → acetyl-CoA + phosphate + ADP + oxaloacetate | cytoplasm | 2.3.3.8 | KAI7836807.1 and KAI7841295.1 | -
succinyl-CoA synthetase;succinyl-CoA ligase;succinate-CoA ligase;succinyl-CoA synthetase (ADP-forming);Succinyl-CoA ligase | ATP + CoA + succinate → ADP + phosphate + succinyl-CoA | mitochondrion | 6.2.1.5 | KAI7836378.1 and KAI7836379.1 and KAI7839672.1 | -
fumarase;fumarase B;fumarate hydratase;fumarase C;fumarase A | H2O + fumarate → (S)-malate | mitochondrion | 4.2.1.2 | KAI7836418.1 | -
malate dehydrogenase;malate dehydrogenase (NAD-linked);malate dehydrogenase (NAD) | (S)-malate [mitochondrion] + NAD+ [mitochondrion] → pmet_MALATE-DEH-RXN [0] | several | 1.1.1.37 | (KAI7836254.1 and KAI7845353.1) or KAI7836927.1 or KAI7845195.1 | -
NADP+-dependent isocitrate dehydrogenase;NADP-dependent isocitrate dehydrogenase | NADP+ [cytoplasm] + THREO-DS-ISO-CITRATE [cytoplasm] + 8.87381e-06 prot_KAI7841107.1 [0] → 2-oxoglutarate [cytoplasm] + CO2 [cytoplasm] + NADPH [cytoplasm] | several | 1.1.1.42 | KAI7835418.1 | - Closed in the default model.
citrate dehydratase;aconitase;aconitate hydratase;citrate hydro-lyase;citrate hydro-lyase (cis-aconitate-forming);Cytoplasmic aconitate hydratase | citrate [mitochondrion] + 7.13179e-05 prot_KAI7840714.1 [0] → H2O [mitochondrion] + cis-Aconitate [mitochondrion] | several | - | KAI7840319.1 | - Closed in the default model.
D-threo-isocitrate hydro-lyase (cis-aconitate-forming);aconitate hydratase;aconitase | H2O [mitochondrion] + cis-Aconitate [mitochondrion] + 6.92261e-05 prot_KAI7840564.1 [0] → D-threo-isocitrate [mitochondrion] | several | - | KAI7840319.1 | - Closed in the default model.

Genes: KAI7840423.1, KAI7840424.1, KAI7846334.1, KAI7839640.1, KAI7836807.1, KAI7841295.1, KAI7836254.1, KAI7845353.1, KAI7836927.1, KAI7845195.1, KAI7836378.1, KAI7836379.1, KAI7839672.1, KAI7836418.1, KAI7835418.1, KAI7840319.1

Subsystem: reductive TCA cycle I